A KEGG organism pathway
Organism: Sphingopyxis macrogoltabida 203 (Prokaryotes > Bacteria > Alphaproteobacteria > Sphingopyxis)
Projected from a reference pathway through KEGG orthologs, so not all of it need apply to this organism.

Reactions:
- UDP-N-acetyl-alpha-D-glucosamine => UDP-N-acetyl-3-(1-carboxyvinyl)-D-glucosamine. Phosphoenolpyruvate + UDP-N-acetyl-alpha-D-glucosamine <=> UDP-N-acetyl-3-(1-carboxyvinyl)-D-glucosamine + Orthophosphate (R00660, EC 2.5.1.7). Catalysed by UDP-N-acetylglucosamine 1-carboxyvinyltransferase: LH19_17855.
- UDP-N-acetyl-3-(1-carboxyvinyl)-D-glucosamine => UDP-N-acetylmuramate. UDP-N-acetylmuramate + NAD+ <=> UDP-N-acetyl-3-(1-carboxyvinyl)-D-glucosamine + NADH + H+ (R03191, EC 1.3.1.98). Catalysed by UDP-N-acetylmuramate dehydrogenase: LH19_13900.
- UDP-N-acetylmuramate => UDP-N-acetylmuramoyl-L-alanine. ATP + UDP-N-acetylmuramate + L-Alanine <=> ADP + Orthophosphate + UDP-N-acetylmuramoyl-L-alanine (R03193, EC 6.3.2.8). Catalysed by UDP-N-acetylmuramate--alanine ligase: murC (LH19_13905), LH19_14000.
- UDP-N-acetylmuramoyl-L-alanine => UDP-N-acetylmuramoyl-L-alanyl-D-glutamate. ATP + UDP-N-acetylmuramoyl-L-alanine + D-Glutamate <=> ADP + Orthophosphate + UDP-N-acetylmuramoyl-L-alanyl-D-glutamate (R02783, EC 6.3.2.9). Catalysed by UDP-N-acetylmuramoylalanine--D-glutamate ligase: LH19_13920.
- UDP-N-acetylmuramoyl-L-alanyl-gamma-D-glutamyl-L-lysine + D-Alanyl-D-alanine => UDPMurNAc(oyl-L-Ala-D-gamma-Glu-L-Lys-D-Ala-D-Ala). ATP + UDP-N-acetylmuramoyl-L-alanyl-gamma-D-glutamyl-L-lysine + D-Alanyl-D-alanine <=> ADP + Orthophosphate + UDPMurNAc(oyl-L-Ala-D-gamma-Glu-L-Lys-D-Ala-D-Ala) (R04573, EC 6.3.2.10). Catalysed by UDP-N-acetylmuramoyl-tripeptide--D-alanyl-D-alanine ligase: LH19_13930.
- UDPMurNAc(oyl-L-Ala-D-gamma-Glu-L-Lys-D-Ala-D-Ala) + di-trans,poly-cis-Undecaprenyl phosphate => MurAc(oyl-L-Ala-D-gamma-Glu-L-Lys-D-Ala-D-Ala)-diphospho-undecaprenol. UDPMurNAc(oyl-L-Ala-D-gamma-Glu-L-Lys-D-Ala-D-Ala) + di-trans,poly-cis-Undecaprenyl phosphate <=> UMP + MurAc(oyl-L-Ala-D-gamma-Glu-L-Lys-D-Ala-D-Ala)-diphospho-undecaprenol (R05629, EC 2.7.8.13). Catalysed by phospho-N-acetylmuramoyl-pentapeptide-transferase: mraY (LH19_13925).
- MurAc(oyl-L-Ala-D-gamma-Glu-L-Lys-D-Ala-D-Ala)-diphospho-undecaprenol => Undecaprenyl-diphospho-N-acetylmuramoyl-(N-acetylglucosamine)-L-alanyl-gamma-D-glutamyl-L-lysyl-D-alanyl-D-alanine. MurAc(oyl-L-Ala-D-gamma-Glu-L-Lys-D-Ala-D-Ala)-diphospho-undecaprenol + UDP-N-acetyl-alpha-D-glucosamine <=> Undecaprenyl-diphospho-N-acetylmuramoyl-(N-acetylglucosamine)-L-alanyl-gamma-D-glutamyl-L-lysyl-D-alanyl-D-alanine + UDP (R05662, EC 2.4.1.227). Catalysed by UDP-N-acetylglucosamine--N-acetylmuramyl-(pentapeptide) pyrophosphoryl-undecaprenol N-acetylglucosamine transferase: LH19_13910.
- UDP-N-acetylmuramoyl-L-alanyl-D-glutamate => UDP-N-acetylmuramoyl-L-alanyl-gamma-D-glutamyl-meso-2,6-diaminopimelate. ATP + UDP-N-acetylmuramoyl-L-alanyl-D-glutamate + meso-2,6-Diaminoheptanedioate <=> ADP + Orthophosphate + UDP-N-acetylmuramoyl-L-alanyl-gamma-D-glutamyl-meso-2,6-diaminopimelate (R02788, EC 6.3.2.13). Catalysed by UDP-N-acetylmuramoyl-L-alanyl-D-glutamate--2,6-diaminopimelate ligase: LH19_13935.
- UDP-N-acetylmuramoyl-L-alanyl-gamma-D-glutamyl-meso-2,6-diaminopimelate + D-Alanyl-D-alanine => UDP-N-acetylmuramoyl-L-alanyl-D-glutamyl-6-carboxy-L-lysyl-D-alanyl-D-alanine. ATP + UDP-N-acetylmuramoyl-L-alanyl-gamma-D-glutamyl-meso-2,6-diaminopimelate + D-Alanyl-D-alanine <=> ADP + Orthophosphate + UDP-N-acetylmuramoyl-L-alanyl-D-glutamyl-6-carboxy-L-lysyl-D-alanyl-D-alanine (R04617, EC 6.3.2.10). Catalysed by UDP-N-acetylmuramoyl-tripeptide--D-alanyl-D-alanine ligase: LH19_13930.
- UDP-N-acetylmuramoyl-L-alanyl-D-glutamyl-6-carboxy-L-lysyl-D-alanyl-D-alanine + di-trans,poly-cis-Undecaprenyl phosphate => Undecaprenyl-diphospho-N-acetylmuramoyl-L-alanyl-D-glutamyl-meso-2,6-diaminopimeloyl-D-alanyl-D-alanine. UDP-N-acetylmuramoyl-L-alanyl-D-glutamyl-6-carboxy-L-lysyl-D-alanyl-D-alanine + di-trans,poly-cis-Undecaprenyl phosphate <=> UMP + Undecaprenyl-diphospho-N-acetylmuramoyl-L-alanyl-D-glutamyl-meso-2,6-diaminopimeloyl-D-alanyl-D-alanine (R05630, EC 2.7.8.13). Catalysed by phospho-N-acetylmuramoyl-pentapeptide-transferase: mraY.
- Undecaprenyl-diphospho-N-acetylmuramoyl-L-alanyl-D-glutamyl-meso-2,6-diaminopimeloyl-D-alanyl-D-alanine => Undecaprenyl-diphospho-N-acetylmuramoyl-(N-acetylglucosamine)-L-alanyl-D-glutamyl-meso-2,6-diaminopimeloyl-D-alanyl-D-alanine. Undecaprenyl-diphospho-N-acetylmuramoyl-L-alanyl-D-glutamyl-meso-2,6-diaminopimeloyl-D-alanyl-D-alanine + UDP-N-acetyl-alpha-D-glucosamine <=> Undecaprenyl-diphospho-N-acetylmuramoyl-(N-acetylglucosamine)-L-alanyl-D-glutamyl-meso-2,6-diaminopimeloyl-D-alanyl-D-alanine + UDP (R05032, EC 2.4.1.227). Catalysed by UDP-N-acetylglucosamine--N-acetylmuramyl-(pentapeptide) pyrophosphoryl-undecaprenol N-acetylglucosamine transferase: LH19_13910.
- UDP-N-acetyl-3-(1-carboxyvinyl)-D-glucosamine => UDP-N-acetylmuramate. UDP-N-acetylmuramate + NADP+ <=> UDP-N-acetyl-3-(1-carboxyvinyl)-D-glucosamine + NADPH + H+ (R03192, EC 1.3.1.98). Catalysed by UDP-N-acetylmuramate dehydrogenase: LH19_13900.
- D-Alanine <=> D-Alanyl-D-alanine. ATP + 2 D-Alanine <=> ADP + Orthophosphate + D-Alanyl-D-alanine (R01150, EC 6.3.2.4). Catalysed by D-alanine-D-alanine ligase: LH19_16265, LH19_13895.
- trans,trans-Farnesyl diphosphate => di-trans,poly-cis-Undecaprenyl diphosphate. trans,trans-Farnesyl diphosphate + 8 Isopentenyl diphosphate <=> di-trans,poly-cis-Undecaprenyl diphosphate + 8 Diphosphate (R06447, EC 2.5.1.31). Catalysed by undecaprenyl diphosphate synthase: LH19_16705.
- di-trans,poly-cis-Undecaprenyl diphosphate => di-trans,poly-cis-Undecaprenyl phosphate. di-trans,poly-cis-Undecaprenyl diphosphate + H2O <=> di-trans,poly-cis-Undecaprenyl phosphate + Orthophosphate (R05627, EC 3.6.1.27). Catalysed by undecaprenyl-diphosphatase: LH19_04620.

Other genes on the map:
- LH19_13090: peptidoglycan transglycosylase [K03814; EC 2.4.99.28]
- LH19_25485: penicillin-binding protein [K05366; EC 2.4.99.28, 3.4.16.4]
- LH19_10185: penicillin-binding protein [K05366; EC 2.4.99.28, 3.4.16.4]
- LH19_24465: penicillin-binding protein [K05366; EC 2.4.99.28, 3.4.16.4]
- LH19_22805: penicillin-binding protein [K05367; EC 2.4.99.28]
- LH19_05675: penicillin-binding protein [K05515; EC 3.4.16.4]
- LH19_13940: peptidoglycan glycosyltransferase [K03587; EC 3.4.16.4]
- LH19_09020: hypothetical protein [K07258; EC 3.4.16.4]

Name of this pathway: Peptidoglycan biosynthesis - Sphingopyxis macrogoltabida 203
KEGG pathway smaz00550
Class: Metabolism > Glycan biosynthesis and metabolism
